One subsystem of AGORA2 Neisseria meningitidis ATCC 13091, a genome-scale metabolic model of Neisseria meningitidis ATCC 13091, version 2.01: 11 reactions and 9 genes.
Reactions are grouped by the subsystem they have in other AGORA2 strains.

1. 3,4-Dihydroxy-2-butanone-4-phosphate synthase, EC 4.1.99.12
   D-ribulose 5-phosphate(2-) -> 3,4-dihydroxy-2-butanone 4-phosphate + Formate + proton  (cytoplasm)
   Genes: (HMPREF0602_RS109785 or HMPREF0602_RS109800) and HMPREF0602_RS109800

2. riboflavin synthase, EC 2.5.1.9
   4-(1-D-Ribitylamino)-5-aminouracil + 3,4-dihydroxy-2-butanone 4-phosphate -> 6,7-Dimethyl-8-(1-D-ribityl)lumazine + 2 Water + hydrogenphosphate  (cytoplasm)
   Genes: HMPREF0602_RS107600

3. riboflavin synthase, EC 2.5.1.9
   2 6,7-Dimethyl-8-(1-D-ribityl)lumazine -> 4-(1-D-Ribitylamino)-5-aminouracil + Riboflavin  (cytoplasm)
   Genes: HMPREF0602_RS1000000114920

4. Riboflavin Kinase, EC 2.7.1.26
   ATP + Riboflavin -> ADP + FMN + proton  (cytoplasm)
   Genes: HMPREF0602_RS106510 and HMPREF0602_RS106510

5. FMN Adenylyltransferase, EC 2.7.7.2
   ATP + FMN + proton -> Flavin adenine dinucleotide oxidized + Diphosphate  (cytoplasm)
   Genes: HMPREF0602_RS106510 and HMPREF0602_RS106510

6. GTP cyclohydrolase II, EC 3.5.4.25
   GTP + 3 Water -> 2,5-Diamino-6-hydroxy-4-(5-phosphoribosylamino)-pyrimidine + Formate + 2 proton + Diphosphate  (cytoplasm)
   Genes: HMPREF0602_RS109785 or HMPREF0602_RS109800

7. diaminohydroxyphosphoribosylaminopyrimidine deaminase, EC 3.5.4.26
   2,5-Diamino-6-hydroxy-4-(5-phosphoribosylamino)-pyrimidine + Water + proton -> 5-Amino-6-(5-phosphoribosylamino)uracil + Ammonium  (cytoplasm)
   Genes: HMPREF0602_RS106600 and HMPREF0602_RS106600

8. 5-amino-6-(5-phosphoribosylamino)uracil reductase, EC 1.1.1.193
   5-Amino-6-(5-phosphoribosylamino)uracil + proton + Nicotinamide adenine dinucleotide phosphate - reduced -> 5-Amino-6-(5-phosphoribitylamino)uracil + Nicotinamide adenine dinucleotide phosphate  (cytoplasm)
   Genes: HMPREF0602_RS106600

9. pyrimidine phosphatase, EC 3.1.3.-
   5-Amino-6-(5-phosphoribitylamino)uracil + Water -> 4-(1-D-Ribitylamino)-5-aminouracil + hydrogenphosphate  (cytoplasm)

10. GTP diphosphokinase, EC 2.7.6.5
   ATP + GTP -> AMP + Guanosine 3-diphosphate 5-triphosphate + proton  (cytoplasm)
   Genes: HMPREF0602_RS112315 or HMPREF0602_RS111935

11. 5-Nucleotidase (dTMP), EC 3.1.3.35, 3.1.3.5, 3.1.3.89
   Water + NMN -> hydrogenphosphate + N-Ribosylnicotinamide  (cytoplasm)
   Genes: HMPREF0602_RS01000000114080

Genes: HMPREF0602_RS106600, HMPREF0602_RS109785, HMPREF0602_RS109800, HMPREF0602_RS106510, HMPREF0602_RS112315, HMPREF0602_RS111935, HMPREF0602_RS01000000114080, HMPREF0602_RS107600, HMPREF0602_RS1000000114920

Subsystem: Vitamin B2 metabolism